Nitrogen metabolism in Setaria italica

Class: Energy metabolism. Proteins placed by automatic annotation (unreviewed entries).

Member: glutamate synthase (NADH) (EC 1.4.1.14). Genes: LOC101785947 (K3XDN9), SETIT_020943mg (K3Z325)
  2 L-glutamate + NAD(+) = L-glutamine + 2-oxoglutarate + NADH + H(+) [RHEA:13753]
Other members. Genes: SETIT_028677mg (K3ZPZ7)
